A KEGG organism pathway
Organism: Edaphobacter sp. 12200R-103 (Prokaryotes > Bacteria > Acidobacteriota > Edaphobacter)
The steps and any description are KEGG's general ones. This genome's genes are matched to them by orthology.

Reaction sequence 1 (genes listed for only part of it):
1. Acetyl-CoA => Pyruvate. Reaction R01196 or R10866. No gene is listed for this step.
2. Pyruvate => Phosphoenolpyruvate. Reaction R00199 or R00206. No gene is listed for this step.
3. Phosphoenolpyruvate => Oxaloacetate. Orthophosphate + Oxaloacetate <=> H2O + Phosphoenolpyruvate + CO2 (R00345, EC 4.1.1.31). Catalysed by phosphoenolpyruvate carboxylase: ppc (GWR55_15225).
4. Oxaloacetate => (S)-Malate. (S)-Malate + NAD+ <=> Oxaloacetate + NADH + H+ (R00342, EC 1.1.1.37). Catalysed by malate dehydrogenase: mdh (GWR55_06020).
5. (S)-Malate <=> Fumarate. (S)-Malate <=> Fumarate + H2O (R01082, EC 4.2.1.2). Catalysed by fumarate hydratase, class I: GWR55_10770.
6. Fumarate <=> Succinate. Quinone + Succinate <=> Hydroquinone + Fumarate (R02164, EC 1.3.5.1). Catalysed by succinate dehydrogenase flavoprotein subunit: sdhA (GWR55_05965); succinate dehydrogenase iron-sulfur subunit: sdhB (GWR55_05980); succinate dehydrogenase cytochrome b subunit: GWR55_05960.
7. Succinate => Succinyl-CoA. ATP + Succinate + CoA <=> ADP + Orthophosphate + Succinyl-CoA (R00405, EC 6.2.1.5). Catalysed by succinyl-CoA synthetase alpha subunit: sucD (GWR55_11065); succinyl-CoA synthetase beta subunit: sucC (GWR55_11070).
8. Succinyl-CoA => 2-Oxoglutarate. Reaction R01197. No gene is listed for this step.
9. 2-Oxoglutarate => Isocitrate. Isocitrate + NADP+ <=> 2-Oxoglutarate + CO2 + NADPH + H+ (R00267, EC 1.1.1.42). Catalysed by isocitrate dehydrogenase: GWR55_06030.
10. Isocitrate => cis-Aconitate. Isocitrate <=> cis-Aconitate + H2O (R01900, EC 4.2.1.3). Catalysed by aconitate hydratase A / 2-methylisocitrate dehydratase: GWR55_13380.
11. cis-Aconitate => Citrate. Citrate <=> cis-Aconitate + H2O (R01325, EC 4.2.1.3). Catalysed by aconitate hydratase A / 2-methylisocitrate dehydratase: GWR55_13380.
12. Citrate => (3S)-Citryl-CoA. Reaction R01322. No gene is listed for this step.
13. (3S)-Citryl-CoA => Oxaloacetate + Acetyl-CoA. Reaction R00354. No gene is listed for this step.

Further reactions:
Acetyl-CoA => Malonyl-CoA. ATP + Acetyl-CoA + HCO3- <=> ADP + Orthophosphate + Malonyl-CoA (R00742, EC 6.4.1.2). Catalysed by acetyl-CoA carboxylase, biotin carboxylase subunit: accC (GWR55_04715), accC (GWR55_14655); acetyl-CoA carboxylase carboxyl transferase subunit alpha: GWR55_04315; acetyl-CoA carboxylase carboxyl transferase subunit beta: GWR55_14145; acetyl-CoA carboxylase biotin carboxyl carrier protein: accB (GWR55_04720).
(S)-Methylmalonyl-CoA => (R)-Methylmalonyl-CoA. (R)-Methylmalonyl-CoA <=> (S)-Methylmalonyl-CoA (R02765, EC 5.1.99.1). Catalysed by methylmalonyl-CoA/ethylmalonyl-CoA epimerase: GWR55_15490.
(R)-Methylmalonyl-CoA <=> Succinyl-CoA (R00833, EC 5.4.99.2). Catalysed by methylmalonyl-CoA mutase, N-terminal domain: GWR55_09640; methylmalonyl-CoA mutase, C-terminal domain: GWR55_00305.
Acetoacetyl-CoA => Acetyl-CoA. 2 Acetyl-CoA <=> CoA + Acetoacetyl-CoA (R00238, EC 2.3.1.9). Catalysed by acetyl-CoA C-acetyltransferase: GWR55_09185.
10-Formyltetrahydrofolate => 5,10-Methenyltetrahydrofolate. 5,10-Methenyltetrahydrofolate + H2O <=> 10-Formyltetrahydrofolate + H+ (R01655, EC 3.5.4.9). Catalysed by methylenetetrahydrofolate dehydrogenase (NADP+) / methenyltetrahydrofolate cyclohydrolase: GWR55_15215.
5,10-Methenyltetrahydrofolate => 5,10-Methylenetetrahydrofolate. 5,10-Methylenetetrahydrofolate + NADP+ <=> 5,10-Methenyltetrahydrofolate + NADPH (R01220, EC 1.5.1.5). Catalysed by methylenetetrahydrofolate dehydrogenase (NADP+) / methenyltetrahydrofolate cyclohydrolase: GWR55_15215.
Acetyl phosphate <=> Acetate. ATP + Acetate <=> ADP + Acetyl phosphate (R00315, EC 2.7.2.1). Catalysed by acetate kinase: GWR55_11520.
Acetate => Acetyl-CoA. ATP + Acetate + CoA <=> AMP + Diphosphate + Acetyl-CoA (R00235, EC 6.2.1.1). Catalysed by acetyl-CoA synthetase: acs (GWR55_08855).

Name of this pathway: Carbon fixation pathways in prokaryotes - Edaphobacter sp. 12200R-103
KEGG pathway eda00720
Class: Metabolism > Energy metabolism

Carbon fixation is an important pathway for autotrophs living in various environments. Plants and cyanobacteria fix CO2 as organic compounds using solar energy mainly by the reductive pentose phosphate cycle (also called Calvin cycle, Calvin-Benson cycle, or Calvin-Benson-Bassham cycle). There are, at least, five additional carbon fixation pathways known to exist in autotrophic bacteria and archaea, which differ in reducing compounds, energy source, and oxygen sensitivity of enzymes. (i) The reductive citric acid cycle (Arnon-Buchanan cycle) is found in microaerophiles and anaerobes, such as green sulfur bacteria. In one complete turn of this cycle, four molecules of CO2 are fixed by the enzymes that are sensitive to oxygen, resulting in the production of one molecule of oxaloacetate, which is itself an intermediate of the cycle. (ii) The reductive acetyl-CoA pathway (Wood-Ljungdahl pathway) is found in strictly anaerobic bacteria and archaea (Proteobacteria, Planctomycetes, Spirochaetes, and Euryarchaeota), some of which are methane-forming. A bifunctional enzyme, carbon monoxide dehydrogenase/acetyl-CoA synthase, catalyzes the reactions from CO2 to CO and from CO2 to a methyl group, and then to generate acetyl-CoA. (iii) The 3-hydroxypropionate bicycle is found in some green non-sulphur bacteria of the family Chloroflexaceae. In one complete turn of this bicycle, three molecules of bicarbonate are converted into one molecule of pyruvate. In addition, this bicycle provides the secondary benefit of useful intermediates for biosynthesis: acetyl-CoA, glyoxylate, and succinyl-CoA. (iv) The hydroxypropionate-hydroxybutyrate cycle is found in aerobic Crenarchaeota, Acidianus, Metallosphaera, and Sulfolobales. Some of the intermediates and the carboxylation reactions are the same as in the 3-hydroxypropionate bicycle. One complete turn of this cycle generates two molecules of acetyl-CoA, one of which is reutilized in the the cycle and the other is removed for cell material biosynthesis. (v) The dicarboxylate-hydroxybutyrate cycle was named after its intermediates: succinate (a kind of dicarboxylate) and hydroxybutyrate. This cycle has been found only in Ignicoccus hospitals, a strictly anaerobic hyperthermophilic archaea. Recent genome study suggests that this cycle may exist in Desulfurococcales (to which Ignicoccus belongs) and Thermoproteales (a taxon close to the origin of archaea). The first half of the cycle, from acetyl-CoA to succinate-CoA, corresponds to the reductive citric acid cycle and the latter half of the cycle, from succinate-CoA to two molecules of acetyl-CoA, corresponds to the hydroxypropionate-hydroxybutyrate cycle.
